# sigirr
Organism: Xenopus tropicalis

Ligands in cell-cell communication lists:
- il1b: listed by ConnectomeDB2025; inferred from the human pair; PMID 25729923